L-phenylalanine biosynthesis in Streptomyces sporangiiformans

Class: Amino-acid biosynthesis. Proteins placed by automatic annotation (unreviewed entries).

Sub-pathway: phenylpyruvate from prephenate
Step 1 of 1: prephenate dehydratase (EC 4.2.1.51). Genes: pheA (FGD71_040990, A0A505DFE8)
  prephenate + H(+) = 3-phenylpyruvate + CO2 + H2O [RHEA:21648]
